PpGpp biosynthesis in Vibrio vulnificus CMCP6

Class: Purine metabolism. Proteins placed by automatic annotation (unreviewed entries).

Sub-pathway: ppGpp from GDP
Step 1 of 1: guanosine-3',5'-bis(diphosphate) 3'-diphosphatase (EC 3.1.7.2). Genes: VV1_0852 (A0A3Q0L2S7)
  guanosine 3',5'-bis(diphosphate) + H2O = GDP + diphosphate + H(+) [RHEA:14253]
